One subsystem of AGORA2 Gordonia rubripertincta NBRC 101908, a genome-scale metabolic model of Gordonia rubripertincta NBRC 101908, version 2.01: 16 reactions and 23 genes.
Reactions are grouped by the subsystem they have in other AGORA2 strains.

- D-Erythrose 4-phosphate + H2O + Phosphoenolpyruvate -> 2-Dehydro-3-deoxy-D-arabino-heptonate 7-phosphate + phosphate in the cytoplasm. 3-deoxy-D-arabino-heptulosonate 7-phosphate synthetase (EC 4.1.2.15), encoded by g.23931.CDS.3672 and g.23931.CDS.1527 and unknown gene.
- 2-Dehydro-3-deoxy-D-arabino-heptonate 7-phosphate -> 3-Dehydroquinate + phosphate in the cytoplasm. 3-dehydroquinate synthase (EC 4.2.3.4), encoded by g.23931.CDS.1410.
- 3-Dehydroquinate -> 3-Dehydroshikimate + H2O in the cytoplasm. 3-dehydroquinate dehydratase, irreversible (EC 4.2.1.10), encoded by g.23931.CDS.3953.
- 3-Dehydroshikimate + H+ + NADPH <-> NADP+ + Shikimate in the cytoplasm. shikimate dehydrogenase (EC 1.1.1.25), encoded by g.23931.CDS.1567.
- ATP + Shikimate -> ADP + H+ + Shikimate 5-phosphate in the cytoplasm. shikimate kinase (EC 2.7.1.71), encoded by 1077975.4.1759_1.peg.
- Phosphoenolpyruvate + Shikimate 5-phosphate <-> 5-O-(1-Carboxyvinyl)-3-phosphoshikimate + phosphate in the cytoplasm. 3-phosphoshikimate 1-carboxyvinyltransferase (EC 2.5.1.19), encoded by 1077975.4.1929_6.peg.
- 5-O-(1-Carboxyvinyl)-3-phosphoshikimate -> chorismate + phosphate in the cytoplasm. chorismate synthase (EC 4.2.3.5), encoded by 1077975.4.1760_9.peg.
- chorismate -> Prephenate in the cytoplasm. chorismate mutase (EC 5.4.99.5), encoded by 1077975.4.4561_10.peg.
- L-Arogenate + Oxaloacetate <-> L-aspartate + Prephenate in the cytoplasm. L-arogenate:2-oxoglutarate aminotransferase (EC 2.6.1.57), encoded by 1077975.4.1100_21.peg or 1077975.4.1329_20.peg or 1077975.4.1561_21.peg or 1077975.4.1908_21.peg or 1077975.4.2664_17.peg or 1077975.4.988_21.peg.
- H+ + Prephenate -> CO2 + H2O + keto-phenylpyruvate in the cytoplasm. prephenate dehydratase (EC 4.2.1.51), encoded by 1077975.4.3134_13.peg.
- 2-Oxoglutarate + L-phenylalanine <-> L-glutamate + keto-phenylpyruvate in the cytoplasm. Phenylalanine Transaminase (EC 2.6.1.1, 2.6.1.42, 2.6.1.5, 2.6.1.57, 2.6.1.58, 2.6.1.9), encoded by 1077975.4.1100_21.peg or 1077975.4.1329_20.peg or 1077975.4.1561_21.peg or 1077975.4.1908_21.peg or 1077975.4.2664_17.peg or 1077975.4.988_21.peg.
- 2,3-dihydroxicinnamic acid + O2 -> H+ + 2-hydroxy-6-ketononatrienedioate in the cytoplasm. 2,3-dihydroxycinnamate 1,2-dioxygenase (EC 1.13.11.16), encoded by g.23931.CDS.3457.
- 3-(2,3-Dihydroxyphenyl)propanoate + O2 -> H+ + 2-Hydroxy-6-oxonona-2,4-diene-1,9-dioate in the cytoplasm. 2,3-dihydroxypheylpropionate 1,2-dioxygenase (EC 1.13.11.16), encoded by g.23931.CDS.3457.
- H2O + 2-Oxopent-4-enoate -> 4-Hydroxy-2-oxopentanoate in the cytoplasm. 2-oxopent-4-enoate hydratase (EC 4.2.1.80), encoded by g.23931.CDS.2964 or g.23931.CDS.970.
- 4-Hydroxy-2-oxopentanoate -> Acetaldehyde + Pyruvate in the cytoplasm. 4-hydroxy-2-oxopentanoate aldolase (EC 4.1.3.39), encoded by g.23931.CDS.303 or g.23931.CDS.2139 or g.23931.CDS.112 or g.23931.CDS.2139 or g.23931.CDS.112 or g.23931.CDS.303.
- H+ + L-phenylalanine -> CO2 + 2-phenylethanamine in the cytoplasm. L-Phenylalanine Carboxy-Lyase (EC 4.1.1.28, 4.1.1.53), encoded by g.23931.CDS.550.

Subsystem: Phenylalanine metabolism